Propanoyl-CoA degradation in Breoghania corrubedonensis

Class: Metabolic intermediate metabolism. Proteins placed by automatic annotation (unreviewed entries).

Sub-pathway: succinyl-CoA from propanoyl-CoA
Step 1 of 3: propionyl-CoA carboxylase (EC 6.4.1.3). Genes: C8N35_102227 (A0A2T5VCP2)
  propanoyl-CoA + hydrogencarbonate + ATP = (S)-methylmalonyl-CoA + ADP + phosphate + H(+) [RHEA:23720]
